MapMan bin: Cell wall organisation > cutin and suberin > export > cuticular lipid transfer accessory factor (LTPG)
Species: Miscanthus sinensis
Database: MapMan bin assignment (PLAZA 5.0)
Identifier: 21.9.4.4
Parent bin: Cell wall organisation > cutin and suberin > export

Genes assigned to this bin (2):
- Misin07G262600
- Misin13G164900
